# Lysine degradation - Tetranychus urticae (two-spotted spider mite)
KEGG pathway tut00310
Organism: Tetranychus urticae (two-spotted spider mite) (Eukaryotes > Animals > other Arthropods > Chelicerates)
The steps and any description are KEGG's general ones. This genome's genes are matched to them by orthology.
Class: Metabolism > Amino acid metabolism

[Lysine degradation, lysine => saccharopine => acetoacetyl-CoA (module M00032, partly present)]
1) L-Lysine => N6-(L-1,3-Dicarboxypropyl)-L-lysine. N6-(L-1,3-Dicarboxypropyl)-L-lysine + NADP+ + H2O <=> L-Lysine + 2-Oxoglutarate + NADPH + H+ (R00716, EC 1.5.1.8). Catalysed by alpha-aminoadipic semialdehyde synthase: LKRSDH (107367889).
2) N6-(L-1,3-Dicarboxypropyl)-L-lysine <=> L-2-Aminoadipate 6-semialdehyde. N6-(L-1,3-Dicarboxypropyl)-L-lysine + NAD+ + H2O <=> L-Glutamate + L-2-Aminoadipate 6-semialdehyde + NADH + H+ (R02313, EC 1.5.1.9). Catalysed by alpha-aminoadipic semialdehyde synthase: LKRSDH.
3) L-2-Aminoadipate 6-semialdehyde => L-2-Aminoadipate. L-2-Aminoadipate 6-semialdehyde + NAD+ + H2O <=> L-2-Aminoadipate + NADH + H+ (R03102, EC 1.2.1.31). Catalysed by aldehyde dehydrogenase family 7 member A1: Aldh7A1 (107369629). Alternatively: L-2-Aminoadipate 6-semialdehyde + NADP+ + H2O <=> L-2-Aminoadipate + NADPH + H+ (R03103, EC 1.2.1.31). Catalysed by aldehyde dehydrogenase family 7 member A1: Aldh7A1.
4) L-2-Aminoadipate <=> 2-Oxoadipate. Reaction R01939. No gene is listed for this step.
5) 2-Oxoadipate + Enzyme N6-(lipoyl)lysine => [Dihydrolipoyllysine-residue succinyltransferase] S-glutaryldihydrolipoyllysine. 2-Oxoadipate + Enzyme N6-(lipoyl)lysine <=> [Dihydrolipoyllysine-residue succinyltransferase] S-glutaryldihydrolipoyllysine + CO2 (R01940, EC 1.2.4.-). Catalysed by 2-oxoadipate dehydrogenase E1 component: 107364834. Alternatively: 2-Oxoadipate + Thiamin diphosphate <=> 4-Carboxy-1-hydroxybutyryl-ThPP + CO2 (R13166, EC 1.2.4.-). Catalysed by 2-oxoadipate dehydrogenase E1 component: 107364834. Then: 4-Carboxy-1-hydroxybutyryl-ThPP + Enzyme N6-(lipoyl)lysine <=> [Dihydrolipoyllysine-residue succinyltransferase] S-glutaryldihydrolipoyllysine + Thiamin diphosphate (R13167, EC 1.2.4.-). Catalysed by 2-oxoadipate dehydrogenase E1 component: 107364834.
6) [Dihydrolipoyllysine-residue succinyltransferase] S-glutaryldihydrolipoyllysine => Glutaryl-CoA. Glutaryl-CoA + Enzyme N6-(dihydrolipoyl)lysine <=> CoA + [Dihydrolipoyllysine-residue succinyltransferase] S-glutaryldihydrolipoyllysine (R02571, EC 2.3.1.61). Catalysed by 2-oxoglutarate dehydrogenase E2 component (dihydrolipoamide succinyltransferase): 107362504.
  Alternative to steps 5-6: 2-Oxoadipate => Glutaryl-CoA. 2-Oxoadipate + CoA + NAD+ <=> Glutaryl-CoA + CO2 + NADH + H+ (R01933, EC 1.2.1.-). Catalysed by dihydrolipoyl dehydrogenase: 107363729; 2-oxoglutarate dehydrogenase E2 component (dihydrolipoamide succinyltransferase): 107362504; 2-oxoadipate dehydrogenase E1 component: 107364834.
7) New starting compound: Enzyme N6-(dihydrolipoyl)lysine => Enzyme N6-(lipoyl)lysine. Enzyme N6-(dihydrolipoyl)lysine + NAD+ <=> Enzyme N6-(lipoyl)lysine + NADH + H+ (R07618, EC 1.8.1.4). Catalysed by dihydrolipoyl dehydrogenase: 107363729.
8) From the product of step 6: Glutaryl-CoA => Crotonoyl-CoA. Glutaryl-CoA + Electron-transferring flavoprotein <=> Crotonoyl-CoA + Reduced electron-transferring flavoprotein + CO2 (R02488, EC 1.3.8.6). Catalysed by glutaryl-CoA dehydrogenase: 107359139, 107361661.
9) Crotonoyl-CoA => (S)-3-Hydroxybutanoyl-CoA. (S)-3-Hydroxybutanoyl-CoA <=> Crotonoyl-CoA + H2O (R03026, EC 4.2.1.17). Catalysed by enoyl-CoA hydratase: Echs1 (107360075); enoyl-CoA hydratase / long-chain 3-hydroxyacyl-CoA dehydrogenase: Mtpalpha (107359547).
10) (S)-3-Hydroxybutanoyl-CoA <=> Acetoacetyl-CoA. (S)-3-Hydroxybutanoyl-CoA + NAD+ <=> Acetoacetyl-CoA + NADH + H+ (R01975, EC 1.1.1.35). Catalysed by 3-hydroxyacyl-CoA dehydrogenase: 107363024, 107363252.

[Further reactions]
  Acetoacetyl-CoA => Acetyl-CoA. 2 Acetyl-CoA <=> CoA + Acetoacetyl-CoA (R00238, EC 2.3.1.9). Catalysed by acetyl-CoA C-acetyltransferase: 107364529, 107369089.
  Protein lysine => Procollagen 5-hydroxy-L-lysine. Protein lysine + 2-Oxoglutarate + Oxygen <=> Procollagen 5-hydroxy-L-lysine + Succinate + CO2 (R03376, EC 1.14.11.4). Catalysed by procollagen-lysine,2-oxoglutarate 5-dioxygenase, invertebrate: Plod (107363543).
  Procollagen 5-hydroxy-L-lysine => 5-(D-Galactosyloxy)-L-lysine-procollagen. UDP-alpha-D-galactose + Procollagen 5-hydroxy-L-lysine <=> UDP + 5-(D-Galactosyloxy)-L-lysine-procollagen (R03380, EC 2.4.1.50). Catalysed by collagen beta-1,O-galactosyltransferase: 107363264.
  L-Hydroxylysine => 5-Phosphooxy-L-lysine. GTP + L-Hydroxylysine <=> GDP + 5-Phosphooxy-L-lysine (R03378, EC 2.7.1.81). Catalysed by hydroxylysine kinase: 107371095.
  Protein lysine => Protein N6-methyl-L-lysine. Protein lysine + S-Adenosyl-L-methionine <=> Protein N6-methyl-L-lysine + S-Adenosyl-L-homocysteine (R03875, EC 2.1.1.354, 2.1.1.356, 2.1.1.357, 2.1.1.359, 2.1.1.360, 2.1.1.361, 2.1.1.60). Catalysed by [histone H3]-lysine4 N-trimethyltransferase ASH1L: ash1 (107372226); [histone H3]-lysine4 N-trimethyltransferase MLL3: 107366040; [histone H3]-lysine4 N-trimethyltransferase SETD1: Set1 (107361938); [histone H3]-lysine36 N-trimethyltransferase: 107365578; [histone H3]-lysine79 N-trimethyltransferase: gpp (107359774); [histone H4]-lysine20 N-methyltransferase SETD8: 107367013, 107366892; [histone H3]-lysine27 N-trimethyltransferase EZH2: 107365534; [histone H3]-lysine36 N-dimethyltransferase SETMAR: 107362200, 107369797, 107370800, 107361489; calmodulin-lysine N-methyltransferase: 107362092, 107362776.
  Protein N6-methyl-L-lysine => Protein N6,N6-dimethyl-L-lysine. S-Adenosyl-L-methionine + Protein N6-methyl-L-lysine <=> S-Adenosyl-L-homocysteine + Protein N6,N6-dimethyl-L-lysine (R04866, EC 2.1.1.354, 2.1.1.356, 2.1.1.357, 2.1.1.359, 2.1.1.360, 2.1.1.362, 2.1.1.60). Catalysed by [histone H3]-lysine4 N-trimethyltransferase ASH1L: ash1; [histone H3]-lysine4 N-trimethyltransferase MLL3: 107366040; [histone H3]-lysine4 N-trimethyltransferase SETD1: Set1; [histone H3]-lysine36 N-trimethyltransferase: 107365578; [histone H3]-lysine79 N-trimethyltransferase: gpp; [histone H4]-N-methyl-L-lysine20 N-methyltransferase: Hmt4-20 (107371540); [histone H3]-lysine27 N-trimethyltransferase EZH2: 107365534; [histone H3]-lysine36 N-dimethyltransferase SETMAR: 107362200, 107369797, 107370800, 107361489; calmodulin-lysine N-methyltransferase: 107362092, 107362776.
  Protein N6,N6-dimethyl-L-lysine => Protein N6,N6,N6-trimethyl-L-lysine. S-Adenosyl-L-methionine + Protein N6,N6-dimethyl-L-lysine <=> S-Adenosyl-L-homocysteine + Protein N6,N6,N6-trimethyl-L-lysine (R04867, EC 2.1.1.354, 2.1.1.356, 2.1.1.359, 2.1.1.360, 2.1.1.366, 2.1.1.60). Catalysed by [histone H3]-lysine4 N-trimethyltransferase ASH1L: ash1; [histone H3]-lysine4 N-trimethyltransferase MLL3: 107366040; [histone H3]-N6,N6-dimethyl-lysine9 N-methyltransferase: 107372205; [histone H3]-lysine4 N-trimethyltransferase SETD1: Set1; [histone H3]-lysine36 N-trimethyltransferase: 107365578; [histone H3]-lysine79 N-trimethyltransferase: gpp; [histone H3]-lysine27 N-trimethyltransferase EZH2: 107365534; calmodulin-lysine N-methyltransferase: 107362092, 107362776.
  4-Trimethylammoniobutanal => 4-Trimethylammoniobutanoate. 4-Trimethylammoniobutanal + NAD+ + H2O <=> 4-Trimethylammoniobutanoate + NADH + H+ (R03283, EC 1.2.1.3). Catalysed by aldehyde dehydrogenase (NAD+): 107368540, 107368714, 107368752; aldehyde dehydrogenase family 7 member A1: Aldh7A1.
  4-Trimethylammoniobutanoate => Carnitine. 4-Trimethylammoniobutanoate + 2-Oxoglutarate + Oxygen <=> Carnitine + Succinate + CO2 (R02397, EC 1.14.11.1). Catalysed by gamma-butyrobetaine dioxygenase: 107372282.
